# beta-Aminoisobutyric Aciduria (SMP0120777, PW122038)

Organism: Rattus norvegicus
Category: Metabolite Pathway / Disease
Propagated by homology from PW000468

## Reactions among these elements
1. 1,3-Diaminopropane + Oxygen + Water => 3-Aminopropionaldehyde + Ammonia + Hydrogen peroxide; enzyme: Membrane primary amine oxidase (Aoc3)
2. 3-Aminopropionaldehyde + NAD + Water => β-Alanine + NADH + Hydrogen Ion; enzyme: Aldehyde dehydrogenase, mitochondrial (Aldh2)
3. β-Alanine => β-Alanine (the change is not specified); enzyme: 4-aminobutyrate aminotransferase, mitochondrial
4. β-Alanine + Oxoglutaric acid => Malonic semialdehyde + L-Glutamic acid; enzyme: 4-aminobutyrate aminotransferase, mitochondrial (Abat)
5. Malonic semialdehyde + Coenzyme A + NAD => Acetyl-CoA + Carbon dioxide + NADH; enzyme: Methylmalonate-semialdehyde dehydrogenase [acylating], mitochondrial (Aldh6a1)
6. Malonic semialdehyde => Acetyl-CoA; enzyme: Methylmalonate-semialdehyde dehydrogenase [acylating], mitochondrial
7. β-Alanine => Malonic semialdehyde; enzyme: 4-aminobutyrate aminotransferase, mitochondrial
8. Anserine + Water => β-Alanine + 3-Methylhistidine; enzyme: Beta-Ala-His dipeptidase (Cndp1)
9. L-Aspartic acid => β-Alanine + Carbon dioxide; enzyme: Glutamate decarboxylase 1 (Hdc)
10. Carnosine + Water => β-Alanine + L-Histidine; enzyme: Beta-Ala-His dipeptidase (Cndp1)
11. Dihydrouracil + NADP <=> Uracil + NADPH; enzyme: Dihydropyrimidine dehydrogenase [NADP(+)] (Dpyd)
12. Uracil + NADP => Dihydrouracil + NADPH; enzyme: Dihydropyrimidine dehydrogenase [NADP(+)] (Dpyd)
13. Dihydrouracil + Water <=> Ureidopropionic acid; enzyme: Dihydropyrimidinase (Dpys)
14. Ureidopropionic acid + Water <=> β-Alanine + Carbon dioxide + Ammonia; enzyme: Beta-ureidopropionase (Upb1)

## Proteins
Beta-Ala-His dipeptidase (Cndp1, Q66HG3); Glutamate decarboxylase 1 (Gad1, P18088); Beta-ureidopropionase (Upb1, Q03248); Dihydropyrimidinase (Dpys, Q642F0); Dihydropyrimidine dehydrogenase [NADP(+)] (Dpyd, O89000); 4-aminobutyrate aminotransferase, mitochondrial (Abat, P50554); Methylmalonate-semialdehyde dehydrogenase [acylating], mitochondrial (Aldh6a1, Q02253); Aldehyde dehydrogenase, mitochondrial (Aldh2, P11884); Membrane primary amine oxidase (Aoc3, Q5R1T5)

## Compounds and other labels in the diagram
1,3-Diaminopropane; 3-Aminopropionaldehyde; 3-Methylhistidine; Acetyl-CoA; Ammonia; Anserine; Aspartate; Calcium; Carbon dioxide; Carnosine; Coenzyme A; Copper; Dihydrouracil; FAD; Flavin Mononucleotide; Hydrogen Ion; Hydrogen peroxide; L-Aspartic acid; L-Glutamic acid; L-Histidine; Malonic semialdehyde; NAD; NADH; NADP; NADPH; Oxoglutaric acid; Oxygen; Pantothenic acid; Pyridoxal 5'-phosphate; Topaquinone; Uracil; Ureidopropionic acid; Water; Zinc (II) ion; β-Alanine

## Description
Hyper-beta-aminoisobutyric aciduria or BAIB urinary excretion is a common, autosomal recessive condition characterized by high levels of excretion of beta-aminoisobutyric acid in the urine. It is probably the most common mendelian metabolic variant in man. BAIB is a nonprotein amino acid, but it is an end product of pyrimidine metabolism. High excretion is frequent in Pacific populations that also show a high frequency of hyperuricemia. Impairment of R-BAIB catabolism due to deficient activity of a pyruvate-requiring transaminase, namely D-beta-aminoisobutyrate:pyruvate aminotransferase. This enzyme deficiency means that high BAIB excretors have impaired ability to degrade BAIB and thymine.

## References
PMID 14806475, PMID 15489334, PMID 12473676, PMID 16641100, PMID 2170798, PMID 2299361, PMID 1924335, PMID 8449931, PMID 1536562, PMID 8679696, PMID 9819714, PMID 8133261, PMID 10447691, PMID 10989446, PMID 1527093, PMID 2768248, PMID 1898092, PMID 2540003, PMID 3342060